# Lysine biosynthesis - Pasteurella multocida ATCC 43137
KEGG pathway pmul00300
Organism: Pasteurella multocida ATCC 43137 (Prokaryotes > Bacteria > other Gammaproteobacteria > Pasteurella)
Genes are placed on KEGG's reference pathway by orthology. The organism may not use every step.
Class: Metabolism > Amino acid metabolism

[Lysine biosynthesis, succinyl-DAP pathway, aspartate => lysine (module M00016, complete in this genome)]
1) L-Aspartate => 4-Phospho-L-aspartate. ATP + L-Aspartate <=> ADP + 4-Phospho-L-aspartate (R00480, EC 2.7.2.4). Catalysed by aspartate kinase: DR93_1044; bifunctional aspartokinase / homoserine dehydrogenase 1: DR93_1953.
2) 4-Phospho-L-aspartate => L-Aspartate 4-semialdehyde. L-Aspartate 4-semialdehyde + Orthophosphate + NADP+ <=> 4-Phospho-L-aspartate + NADPH + H+ (R02291, EC 1.2.1.11). Catalysed by aspartate-semialdehyde dehydrogenase: asd (DR93_483).
3) L-Aspartate 4-semialdehyde => (2S,4S)-4-Hydroxy-2,3,4,5-tetrahydrodipicolinate. L-Aspartate 4-semialdehyde + Pyruvate <=> (2S,4S)-4-Hydroxy-2,3,4,5-tetrahydrodipicolinate + H2O (R10147, EC 4.3.3.7). Catalysed by 4-hydroxy-tetrahydrodipicolinate synthase: dapA (DR93_917).
4) (2S,4S)-4-Hydroxy-2,3,4,5-tetrahydrodipicolinate => 2,3,4,5-Tetrahydrodipicolinate. 2,3,4,5-Tetrahydrodipicolinate + NAD+ + H2O <=> (2S,4S)-4-Hydroxy-2,3,4,5-tetrahydrodipicolinate + NADH + H+ (R04198, EC 1.17.1.8). Catalysed by 4-hydroxy-tetrahydrodipicolinate reductase: dapB (DR93_1557). Alternatively: 2,3,4,5-Tetrahydrodipicolinate + NADP+ + H2O <=> (2S,4S)-4-Hydroxy-2,3,4,5-tetrahydrodipicolinate + NADPH + H+ (R04199, EC 1.17.1.8). Catalysed by 4-hydroxy-tetrahydrodipicolinate reductase: dapB.
5) 2,3,4,5-Tetrahydrodipicolinate => N-Succinyl-2-L-amino-6-oxoheptanedioate. Succinyl-CoA + 2,3,4,5-Tetrahydrodipicolinate + H2O <=> CoA + N-Succinyl-2-L-amino-6-oxoheptanedioate (R04365, EC 2.3.1.117). Catalysed by 2,3,4,5-tetrahydropyridine-2,6-dicarboxylate N-succinyltransferase: dapD (DR93_1488).
6) N-Succinyl-2-L-amino-6-oxoheptanedioate <=> N-Succinyl-LL-2,6-diaminoheptanedioate. N-Succinyl-LL-2,6-diaminoheptanedioate + 2-Oxoglutarate <=> N-Succinyl-2-L-amino-6-oxoheptanedioate + L-Glutamate (R04475, EC 2.6.1.17). Catalysed by acetylornithine/N-succinyldiaminopimelate aminotransferase: argD (DR93_1118).
7) N-Succinyl-LL-2,6-diaminoheptanedioate => LL-2,6-Diaminoheptanedioate. N-Succinyl-LL-2,6-diaminoheptanedioate + H2O <=> Succinate + LL-2,6-Diaminoheptanedioate (R02734, EC 3.5.1.18). Catalysed by succinyl-diaminopimelate desuccinylase: dapE (DR93_947).
8) LL-2,6-Diaminoheptanedioate <=> meso-2,6-Diaminoheptanedioate (R02735, EC 5.1.1.7). Catalysed by diaminopimelate epimerase: dapF (DR93_658).
9) meso-2,6-Diaminoheptanedioate => L-Lysine. meso-2,6-Diaminoheptanedioate <=> L-Lysine + CO2 (R00451, EC 4.1.1.20). Catalysed by diaminopimelate decarboxylase: lysA (DR93_278).

[Further reactions]
  meso-2,6-Diaminoheptanedioate => UDP-N-acetylmuramoyl-L-alanyl-gamma-D-glutamyl-meso-2,6-diaminopimelate. ATP + UDP-N-acetylmuramoyl-L-alanyl-D-glutamate + meso-2,6-Diaminoheptanedioate <=> ADP + Orthophosphate + UDP-N-acetylmuramoyl-L-alanyl-gamma-D-glutamyl-meso-2,6-diaminopimelate (R02788, EC 6.3.2.13). Catalysed by UDP-N-acetylmuramoyl-L-alanyl-D-glutamate--2,6-diaminopimelate ligase: murE (DR93_1929).
  UDP-N-acetylmuramoyl-L-alanyl-gamma-D-glutamyl-meso-2,6-diaminopimelate => UDP-N-acetylmuramoyl-L-alanyl-D-glutamyl-6-carboxy-L-lysyl-D-alanyl-D-alanine. ATP + UDP-N-acetylmuramoyl-L-alanyl-gamma-D-glutamyl-meso-2,6-diaminopimelate + D-Alanyl-D-alanine <=> ADP + Orthophosphate + UDP-N-acetylmuramoyl-L-alanyl-D-glutamyl-6-carboxy-L-lysyl-D-alanyl-D-alanine (R04617, EC 6.3.2.10). Catalysed by UDP-N-acetylmuramoyl-tripeptide--D-alanyl-D-alanine ligase: murF (DR93_1928).
  L-Homoserine <=> L-Aspartate 4-semialdehyde. L-Homoserine + NAD+ <=> L-Aspartate 4-semialdehyde + NADH + H+ (R01773, EC 1.1.1.3). Catalysed by bifunctional aspartokinase / homoserine dehydrogenase 1: DR93_1953.
  L-Homoserine <=> L-Aspartate 4-semialdehyde. L-Homoserine + NADP+ <=> L-Aspartate 4-semialdehyde + NADPH + H+ (R01775, EC 1.1.1.3). Catalysed by bifunctional aspartokinase / homoserine dehydrogenase 1: DR93_1953.

[Compounds on the reference map, across all species]
Acetyl-CoA; 2-Oxoglutarate; L-Lysine; L-Aspartate; L-Homoserine; 2-Oxoadipate; L-Aspartate 4-semialdehyde; N6-(L-1,3-Dicarboxypropyl)-L-lysine; LL-2,6-Diaminoheptanedioate; meso-2,6-Diaminoheptanedioate; L-2-Aminoadipate; (R)-2-Hydroxybutane-1,2,4-tricarboxylate; 4-Phospho-L-aspartate; L-2-Amino-6-oxoheptanedioate; 2,3,4,5-Tetrahydrodipicolinate; (Z)-But-1-ene-1,2,4-tricarboxylate; L-2-Aminoadipate 6-semialdehyde; N6-Acetyl-LL-2,6-diaminoheptanedioate; N-Succinyl-LL-2,6-diaminoheptanedioate; N-Succinyl-2-L-amino-6-oxoheptanedioate; UDP-N-acetylmuramoyl-L-alanyl-gamma-D-glutamyl-meso-2,6-diaminopimelate; UDP-N-acetylmuramoyl-L-alanyl-D-glutamyl-6-carboxy-L-lysyl-D-alanyl-D-alanine; alpha-Aminoadipoyl-S-acyl enzyme; N-Acetyl-L-2-amino-6-oxopimelate; L-2-Aminoadipate adenylate; Homoisocitrate; L-Pyrrolysine; LysW-gamma-L-alpha-aminoadipate; LysW-gamma-L-alpha-aminoadipyl 6-phosphate; LysW-gamma-L-alpha-aminoadipate 6-semialdehyde; LysW-gamma-L-lysine; (2S,4S)-4-Hydroxy-2,3,4,5-tetrahydrodipicolinate; (2R,3R)-3-Methylornithine; (2R,3R)-3-Methylornithinyl-N6-lysine; (2R,3R)-3-Methylglutamyl-5-semialdehyde-N6-lysine

[Modules complete in this genome]
  Lysine biosynthesis, succinyl-DAP pathway, aspartate => lysine (M00016)

[Related pathways]
  Glycolysis / Gluconeogenesis; Citrate cycle (TCA cycle); Alanine, aspartate and glutamate metabolism; Glycine, serine and threonine metabolism; Lysine degradation; Peptidoglycan biosynthesis; Pyruvate metabolism
